Enzyme classification > EC_3 hydrolases > EC_3.4 hydrolase acting on peptide bond (peptidase)
Glycine max, MapMan bin assignment (PLAZA 5.0)

Identifier: 50.3.4
Parent bin: Enzyme classification > EC_3 hydrolases

Genes assigned to this bin (38):
- Glyma.05G158566
- Glyma.05G159100
- Glyma.06G042600
- Glyma.08G030000
- Glyma.08G116366
- Glyma.08G116432
- Glyma.11G064600
- Glyma.11G161320
- Glyma.12G077202
- Glyma.12G131100
- Glyma.12G192451
- Glyma.12G208200
- Glyma.13G108900
- Glyma.15G083400
- Glyma.15G083450
- Glyma.20G016750
- Glyma.20G183666
- LOC100527747 (probable isoaspartyl peptidase/L-asparaginase 3)
- LOC100776544 (prolyl endopeptidase)
- LOC100779551 (aminopeptidase P2)
- LOC100782679 (macrodontain-1)
- LOC100782963 (uncharacterized LOC100782963)
- LOC100785935 (probable serine protease EDA2)
- LOC100802490 (ervatamin-B)
- LOC100803268 (aminopeptidase P1)
- LOC100803600 (acylamino-acid-releasing enzyme)
- LOC100808057 (putative threonine aspartase)
- LOC100810683 (probable Xaa-Pro aminopeptidase P-like)
- LOC100811719 (P34 probable thiol protease-like)
- LOC100812681 (acylamino-acid-releasing enzyme)
- LOC100812955 (prolyl endopeptidase)
- LOC100814184 (cysteine protease XCP2)
- LOC100814387 (uncharacterized LOC100814387)
- LOC100817127 (senescence-specific cysteine protease SAG12)
- LOC100818606 (ervatamin-B)
- LOC121172825 (tripeptidyl-peptidase 2)
- LOC121173133 (ervatamin-B)
- P34 (P34 probable thiol protease)
